phytyl diphosphate biosynthesis in unclassified Ruminococcus (metagenomic species pangenome msp_0434)
Subsystem of Gut microbiome atlas model msp_0434, a genome-scale metabolic model of unclassified Ruminococcus (metagenomic species pangenome msp_0434). It holds 3 reactions.
The model file names no subsystems; reactions are grouped by the subsystem or pathway that their identifiers have in BiGG, VMH, KEGG or MetaCyc, so a group may be only a fragment of its pathway.

reaction | equation | compartment | EC | gene rule | PMID
dihydrogeranylgeranyl-diphosphate:NADP+ oxidoreductase | NADPH + H+ + Geranylgeranyl diphosphate -> NADP + Dihydrogeranylgeranyl diphosphate | cytosol | 1.3.1.- | - | -
tetrahydrogeranylgeranyl-diphosphate:NADP+ oxidoreductase | NADPH + H+ + Dihydrogeranylgeranyl diphosphate <-> NADP + Tetrahydrogeranylgeranyl diphosphate | cytosol | 1.3.1.- | - | -
phytyl-diphosphate:NADP+ oxidoreductase | NADPH + H+ + Tetrahydrogeranylgeranyl diphosphate <-> NADP + Phytyl diphosphate | cytosol | 1.3.1.- | - | -